# RAB8
Organism: Arabidopsis thaliana

Ligands in cell-cell communication lists:
- SEC10: listed by PlantPhoneDB; from STRING
- SEC15B (Exocyst complex component SEC15B): listed by PlantPhoneDB; from STRING
- SEC5A (Exocyst complex component SEC5A): listed by PlantPhoneDB; from STRING